Pathway: Other glycan degradation - Glaesserella sp. 15-184
KEGG pathway gle00511
Organism: Glaesserella sp. 15-184 (Prokaryotes > Bacteria > other Gammaproteobacteria > Glaesserella)
Projected from a reference pathway through KEGG orthologs, so not all of it need apply to this organism.
Only part of this genome's gene assignments is listed here.
Class: Metabolism > Glycan biosynthesis and metabolism

Genes
CJD39_06775: beta-galactosidase [K01190; EC 3.2.1.23]
